FMN biosynthesis in Pseudomonas borbori

Class: Cofactor biosynthesis. Proteins placed by automatic annotation (unreviewed entries).

Sub-pathway: FMN from riboflavin (ATP route)
Step 1 of 1: riboflavin kinase (EC 2.7.1.26); FAD synthase (EC 2.7.7.2). Genes: SAMN05216190_11852 (A0A1I5T1W3)
  riboflavin + ATP = FMN + ADP + H(+) [RHEA:14357]
  FMN + ATP + H(+) = FAD + diphosphate [RHEA:17237]
